Organism: Meiothermus ruber DSM 1279, genome GCF_000024425.1 (Deinococcota); 3 of 6 orthologous groups of one pathway present.

- PpsA, Phosphoenolpyruvate synthase/pyruvate phosphate dikinase (COG0574; EC 2.7.9.1;EC 2.7.9.2): MRUB_RS12960 (WP_013014825.1, 790 aa)
  pyruvate + phosphate + ATP = phosphoenolpyruvate + AMP + diphosphate + H(+); pyruvate + ATP + H2O = phosphoenolpyruvate + AMP + phosphate + 2 H(+)
- PckG, Phosphoenolpyruvate carboxykinase, GTP-dependent (COG1274; EC 4.1.1.32): MRUB_RS14065 (WP_013015044.1, 616 aa)
  oxaloacetate + GTP = phosphoenolpyruvate + GDP + CO2
- SuhB, Archaeal fructose-1,6-bisphosphatase (COG0483; EC 3.1.3.11): MRUB_RS00655 (WP_013012427.1, 258 aa)
  beta-D-fructose 1,6-bisphosphate + H2O = beta-D-fructose 6-phosphate + phosphate
Not found in this genome: PckA (COG1866), Fbp (COG0158), FbpC (COG3855)

Pathway or system: Gluconeogenesis.
